Organism: Gossypium hirsutum
Source: MapMan bin assignment (PLAZA 5.0)

Genes assigned to this bin (2):
- Gohir.A13G116700
- Gohir.D13G119800

MapMan bin: RNA processing > organelle machinery > pre-mRNA splicing > mitochondrial RNA splicing > splicing factor (SLO3)
Identifier: 16.11.4.2.6
Parent bin: RNA processing > organelle machinery > pre-mRNA splicing > mitochondrial RNA splicing
